Cell cycle organisation > cell cycle control > regulation > key regulator (RBR)
Dioscorea dumetorum, MapMan bin assignment (PLAZA 5.0)

Identifier: 13.1.2.2
Parent bin: Cell cycle organisation > cell cycle control > regulation

Genes assigned to this bin (4):
DDU289G0006, DDU469G0174, DDU606G0032, DDU611G0015
